Organism: Candidate division SR1 bacterium RAAC1 SR1 1, genome GCA_000503875.1 (Other_Bacteria); 7 of 12 orthologous groups of one pathway present.

- AtpA, FoF1-type ATP synthase, alpha subunit (COG0056; EC 7.1.2.2): P148_SR1C00001G0280 (AHB41087.1, 502 aa)
- AtpD, FoF1-type ATP synthase, beta subunit (COG0055; EC 7.1.2.2): P148_SR1C00001G0276 (AHB41083.1, 460 aa)
- AtpG, FoF1-type ATP synthase, gamma subunit (COG0224; EC 7.1.2.2): P148_SR1C00001G0278 (AHB41085.1, 300 aa)
- AtpC, FoF1-type ATP synthase, epsilon subunit (COG0355; EC 7.1.2.2): P148_SR1C00001G0279 (AHB41086.1, 151 aa)
- AtpB, FoF1-type ATP synthase, membrane subunit a (COG0356; EC 7.1.2.2): P148_SR1C00001G0284 (AHB41091.1, 270 aa)
- AtpF, FoF1-type ATP synthase, membrane subunit b or b' (COG0711; EC 7.1.2.2): P148_SR1C00001G0282 (AHB41089.1, 163 aa)
- AtpE, FoF1-type ATP synthase, membrane subunit c/Archaeal/vacuolar-type H+-ATPase, subunit K (COG0636; EC 7.1.2.2): P148_SR1C00001G0283 (AHB41090.1, 147 aa)
Not found in this genome: AtpH (COG0712), AtpI (COG3312), AtpZ (COG5336), Atp1 (COG5756), AtpR (COG5757)

Pathway or system: FoF1-type ATP synthase.
